MapMan bin: Protein modification > glycosylation > O-linked glycosylation > hydroxyproline O-linked glycosylation
Species: Musa acuminata
Database: MapMan bin assignment (PLAZA 5.0)
Identifier: 18.1.2.1
Parent bin: Protein modification > glycosylation > O-linked glycosylation
Child terms with annotated genes: Protein modification > glycosylation > O-linked glycosylation > hydroxyproline O-linked glycosylation > hydroxyproline-O-arabinosyltransferase (HPAT) (3); Protein modification > glycosylation > O-linked glycosylation > hydroxyproline O-linked glycosylation > hydroxyproline-O-galactosyltransferase (HPGT) (2); Protein modification > glycosylation > O-linked glycosylation > hydroxyproline O-linked glycosylation > arabinosyltransferase (XEG113) (1); Protein modification > glycosylation > O-linked glycosylation > hydroxyproline O-linked glycosylation > arabinosyltransferase (RRA) (1); Protein modification > glycosylation > O-linked glycosylation > hydroxyproline O-linked glycosylation > hydroxyproline-O-galactosyltransferase (GALT) (8)

Protein modification > glycosylation > O-linked glycosylation > hydroxyproline O-linked glycosylation > hydroxyproline-O-arabinosyltransferase (HPAT) (3):
Ma08_g22870, Ma10_g02640, Ma06_g31940

Protein modification > glycosylation > O-linked glycosylation > hydroxyproline O-linked glycosylation > hydroxyproline-O-galactosyltransferase (HPGT) (2):
Ma04_g00900, Ma08_g24960

Protein modification > glycosylation > O-linked glycosylation > hydroxyproline O-linked glycosylation > arabinosyltransferase (XEG113) (1):
Ma11_g06200

Protein modification > glycosylation > O-linked glycosylation > hydroxyproline O-linked glycosylation > arabinosyltransferase (RRA) (1):
Ma06_g26580

Protein modification > glycosylation > O-linked glycosylation > hydroxyproline O-linked glycosylation > hydroxyproline-O-galactosyltransferase (GALT) (8):
Ma02_g03260 Ma04_g17960 Ma06_g31420 Ma06_g32940 Ma08_g20090 Ma09_g09910 Ma09_g25860 Ma11_g13350
